UMP biosynthesis via salvage pathway in Fusarium denticulatum

Class: Pyrimidine metabolism. Proteins placed by automatic annotation (unreviewed entries).

Other members. Genes: FDENT_3555 (A0A8H5XCP7)
